Organism: Candidatus Brocadia pituitae, genome GCA_017347445.1 (Planctomycetota); 10 of 16 orthologous groups of one pathway present.

- AcnA, Aconitase A (COG1048; EC 4.2.1.3): BPIT_07360 (BBO16444.1, 642 aa)
- Icd, Isocitrate dehydrogenase (COG0538; EC 1.1.1.42): BPIT_29460 (BBO18654.1, 414 aa)
- LeuB, Isocitrate dehydrogenase (COG0473; EC 1.1.1.42): BPIT_17490 (BBO17457.1, 372 aa)
- SucD, Succinyl-CoA synthetase, alpha subunit (COG0074; EC 6.2.1.5): BPIT_29090 (BBO18617.1, 289 aa)
- SucC, Succinyl-CoA synthetase, beta subunit (COG0045; EC 6.2.1.5): BPIT_29100 (BBO18618.1, 386 aa)
- SdhA, Succinate dehydrogenase, flavoprotein subunit (COG1053; EC 1.3.5.1): BPIT_07000 (BBO16408.1, 558 aa), BPIT_26250 (BBO18333.1, 574 aa)
- SdhB/FrdB, Succinate dehydrogenase, Fe-S protein subunit (COG0479; EC 1.3.5.1): BPIT_06780 (BBO16386.1, 244 aa)
- TtdA, Fumarate hydratase class I, N-terminal domain (COG1951; EC 4.2.1.2): BPIT_30440 (BBO18752.1, 273 aa)
- FumA, Fumarate hydratase class I, C-terminal domain (COG1838; EC 4.2.1.2): BPIT_30430 (BBO18751.1, 185 aa)
- Mdh, Malate dehydrogenase (COG0039; EC 1.1.1.37): BPIT_26300 (BBO18338.1, 311 aa)
Not found in this genome: GltA (COG0372), AcnB (COG1049), IcdM (COG2838), SucA (COG0567), FumC (COG0114), AllD (COG2055)

Pathway or system: TCA cycle.
